L-alanine degradation via transaminase pathway in Claviceps purpurea 20.1

Class: Amino-acid degradation. Proteins placed by automatic annotation (unreviewed entries).

Other members. Genes: CPUR_03537 (M1W545)
